Haecon_GEMv04 (haecon-GEM): Carnitine shuttle (cytosolic)
Organism: Haemonchus contortus
57 reactions and 1 gene.

reaction | equation | compartment | EC | gene rule | PMID
MAR02591: Acetyl-CoA:carnitine O-acetyltransferase | CoA + O-acetylcarnitine ⇌ acetyl-CoA + L-carnitine | cytosol | 2.3.1.21 | V3C99_010763 | 14598172, 2351134, 6361812, 8132483
MAR00159 | butyryl-CoA + L-carnitine ⇌ CoA + O-butanoylcarnitine | cytosol | 2.3.1.21 | V3C99_010763 | 12133002, 4475632, 5810070
MAR02594 | CoA + O-propanoylcarnitine ⇌ L-carnitine + propanoyl-CoA | cytosol | 2.3.1.21 | V3C99_010763 | 12133002, 4475632, 5810070
MAR02599: palmitoyl-CoA:L-carnitine O-palmitoyltransferase | CoA + malonyl-carnitine ⇌ L-carnitine + malonyl-CoA | cytosol | 2.3.1.21 | V3C99_010763 | 1735445, 1988962, 2355017, 6361812, 7892212
MAR02602 | CoA + dodecanoylcarnitine ⇌ lauroyl-CoA + L-carnitine | cytosol | 2.3.1.21 | V3C99_010763 | 12828998, 9498103, 3955080
MAR02605 | CoA + tridecanoylcarnitine ⇌ L-carnitine + tridecanoyl-CoA | cytosol | 2.3.1.21 | V3C99_010763 | -
MAR02608 | CoA + tetradecanoylcarnitine ⇌ L-carnitine + myristoyl-CoA | cytosol | 2.3.1.21 | V3C99_010763 | -
MAR02611 | (9E)-tetradecenoyl-CoA + L-carnitine ⇌ CoA + tetradecenoylcarnitine(5) | cytosol | 2.3.1.21 | V3C99_010763 | -
MAR02614 | (7Z)-tetradecenoyl-CoA + L-carnitine ⇌ CoA + tetradecenoylcarnitine(7) | cytosol | 2.3.1.21 | V3C99_010763 | -
MAR02620 | 5-tetradecenoyl-CoA + L-carnitine ⇌ CoA + tetradecenoylcarnitine(9) | cytosol | 2.3.1.21 | V3C99_010763 | -
MAR02623 | CoA + pentadecanoylcarnitine ⇌ L-carnitine + pentadecanoyl-CoA | cytosol | 2.3.1.21 | V3C99_010763 | -
MAR02626: palmitoyl-CoA:L-carnitine O-palmitoyltransferase | CoA + L-palmitoylcarnitine ⇌ L-carnitine + palmitoyl-CoA | cytosol | 2.3.1.21 | V3C99_010763 | 1735445, 1988962, 2355017, 6361812, 7892212, 14517221, 9691089, 11790793, 14711372, 11356169, 9344464
MAR02633 | 7-hexadecenoyl-CoA + L-carnitine ⇌ CoA + hexadecenoylcarnitine(9) | cytosol | 2.3.1.21 | V3C99_010763 | -
MAR02636: palmitoyl-CoA:L-carnitine O-palmitoyltransferase | CoA + palmitoleoyl-carnitine ⇌ L-carnitine + palmitoleoyl-CoA | cytosol | 2.3.1.21 | V3C99_010763 | 1735445, 1988962, 2355017, 6361812, 7892212
MAR02642 | CoA + heptadecanoylcarnitine ⇌ heptadecanoyl-CoA + L-carnitine | cytosol | 2.3.1.21 | V3C99_010763 | -
MAR02648 | (10Z)-heptadecenoyl-CoA + L-carnitine ⇌ CoA + heptadecenoylcarnitine(7) | cytosol | 2.3.1.21 | V3C99_010763 | -
MAR02651 | 9-heptadecenoyl-CoA + L-carnitine ⇌ CoA + heptadecenoylcarnitine(8) | cytosol | 2.3.1.21 | V3C99_010763 | -
MAR02654 | CoA + stearoylcarnitine ⇌ L-carnitine + stearoyl-CoA | cytosol | 2.3.1.21 | V3C99_010763 | -
MAR02657 | (13Z)-octadecenoyl-CoA + L-carnitine ⇌ CoA + octadecenoylcarnitine(5) | cytosol | 2.3.1.21 | V3C99_010763 | -
MAR02660 | CoA + octadecenoylcarnitine(7) ⇌ cis-vaccenoyl-CoA + L-carnitine | cytosol | 2.3.1.21 | V3C99_010763 | -
MAR02663 | CoA + L-oleoylcarnitine ⇌ L-carnitine + oleoyl-CoA | cytosol | 2.3.1.21 | V3C99_010763 | 1735445, 1988962, 2355017, 6361812, 7892212
MAR02666 | (9E)-octadecenoyl-CoA + L-carnitine ⇌ (9E)-octadecenoylcarnitine + CoA | cytosol | 2.3.1.21 | V3C99_010763 | -
MAR02669 | (7Z)-octadecenoyl-CoA + L-carnitine ⇌ CoA + octadecenoylcarnitine(11) | cytosol | 2.3.1.21 | V3C99_010763 | -
MAR02672 | (6Z,9Z)-octadecadienoyl-CoA + L-carnitine ⇌ (6Z,9Z)-octadecadienoylcarnitine + CoA | cytosol | 2.3.1.21 | V3C99_010763 | -
MAR02675 | CoA + nonadecanoylcarnitine ⇌ L-carnitine + nonadecanoyl-CoA | cytosol | 2.3.1.21 | V3C99_010763 | -
MAR02678 | CoA + eicosanoylcarnitine ⇌ eicosanoyl-CoA + L-carnitine | cytosol | 2.3.1.21 | V3C99_010763 | -
MAR02681 | (13Z)-eicosenoyl-CoA + L-carnitine ⇌ CoA + eicosenoylcarnitine(7) | cytosol | 2.3.1.21 | V3C99_010763 | -
MAR02684 | (11Z)-eicosenoyl-CoA + L-carnitine ⇌ CoA + eicosenoylcarnitine(9) | cytosol | 2.3.1.21 | V3C99_010763 | -
MAR02687 | 9-eicosenoyl-CoA + L-carnitine ⇌ CoA + eicosenoylcarnitine(11) | cytosol | 2.3.1.21 | V3C99_010763 | -
MAR02690 | (8Z,11Z)-eicosadienoyl-CoA + L-carnitine ⇌ (8Z,11Z)-eicosadienoylcarnitine + CoA | cytosol | 2.3.1.21 | V3C99_010763 | -
MAR02693 | (5Z,8Z,11Z)-eicosatrienoyl-CoA + L-carnitine ⇌ (5Z,8Z,11Z)-eicosatrienoylcarnitine + CoA | cytosol | 2.3.1.21 | V3C99_010763 | -
MAR02699 | CoA + heneicosanoylcarnitine ⇌ heneicosanoyl-CoA + L-carnitine | cytosol | 2.3.1.21 | V3C99_010763 | -
MAR02702 | CoA + docosanoylcarnitine ⇌ docosanoyl-CoA + L-carnitine | cytosol | 2.3.1.21 | V3C99_010763 | -
MAR02705 | (13Z)-docosenoyl-CoA + L-carnitine ⇌ CoA + docosenoylcarnitine | cytosol | 2.3.1.21 | V3C99_010763 | -
MAR02708 | (11Z)-docosenoyl-CoA + L-carnitine ⇌ CoA + docosenoylcarnitine(11) | cytosol | 2.3.1.21 | V3C99_010763 | -
MAR02711 | CoA + octadecatrienoylcarnitine ⇌ L-carnitine + linolenoyl-CoA | cytosol | 2.3.1.21 | V3C99_010763 | -
MAR02714 | (6Z,9Z,12Z,15Z)-octadecatetraenoyl-CoA + L-carnitine ⇌ (6Z,9Z,12Z,15Z)-octadecatetraenoylcarnitine + CoA | cytosol | 2.3.1.21 | V3C99_010763 | -
MAR02717 | (8Z,11Z,14Z,17Z)-eicosatetraenoyl-CoA + L-carnitine ⇌ (8Z,11Z,14Z,17Z)-eicosatetraenoylcarnitine + CoA | cytosol | 2.3.1.21 | V3C99_010763 | -
MAR02720 | (5Z,8Z,11Z,14Z,17Z)-eicosapentaenoyl-CoA + L-carnitine ⇌ (5Z,8Z,11Z,14Z,17Z)-eicosapentaenoylcarnitine + CoA | cytosol | 2.3.1.21 | V3C99_010763 | -
MAR02726 | (7Z,10Z,13Z,16Z,19Z)-docosapentaenoyl-CoA + L-carnitine ⇌ (7Z,10Z,13Z,16Z,19Z)-docosapentaenoylcarnitine + CoA | cytosol | 2.3.1.21 | V3C99_010763 | -
MAR02730 | (4Z,7Z,10Z,13Z,16Z,19Z)-docosahexaenoyl-CoA + L-carnitine ⇌ CoA + docosahexaenoylcarnitine | cytosol | 2.3.1.21 | V3C99_010763 | -
MAR02733 | (11Z,14Z,17Z)-eicosatrienoyl-CoA + L-carnitine ⇌ (11Z,14Z,17Z)-eicosatrienoylcarnitine + CoA | cytosol | 2.3.1.21 | V3C99_010763 | -
MAR02736 | 13,16,19-docosatrienoyl-CoA + L-carnitine ⇌ 13,16,19-docosatrienoylcarnitine + CoA | cytosol | 2.3.1.21 | V3C99_010763 | -
MAR02739 | 10,13,16,19-docosatetraenoyl-CoA + L-carnitine ⇌ 10,13,16,19-docosatetraenoylcarnitine + CoA | cytosol | 2.3.1.21 | V3C99_010763 | -
MAR02742: palmitoyl-CoA:L-carnitine O-palmitoyltransferase | CoA + linoleic-carnitine ⇌ L-carnitine + linoleoyl-CoA | cytosol | 2.3.1.21 | V3C99_010763 | 1735445, 1988962, 2355017, 6361812, 7892212
MAR02746 | CoA + gamma-linolenoylcarnitine ⇌ gamma-linolenoyl-CoA + L-carnitine | cytosol | 2.3.1.21 | V3C99_010763 | -
MAR02752 | CoA + eicosatrienoylcarnitine ⇌ dihomo-gamma-linolenoyl-CoA + L-carnitine | cytosol | 2.3.1.21 | V3C99_010763 | -
MAR02755: palmitoyl-CoA:L-carnitine O-palmitoyltransferase | arachidonyl-carnitine + CoA ⇌ arachidonyl-CoA + L-carnitine | cytosol | 2.3.1.21 | V3C99_010763 | 1735445, 1988962, 2355017, 6361812, 7892212
MAR02759 | (7Z,10Z,13Z,16Z)-docosatetraenoyl-CoA + L-carnitine ⇌ CoA + ocosatetraenoylcarnitine | cytosol | 2.3.1.21 | V3C99_010763 | -
MAR02762 | (4Z,7Z,10Z,13Z,16Z)-docosapentaenoyl-CoA + L-carnitine ⇌ (4Z,7Z,10Z,13Z,16Z)-docosapentaenoylcarnitine + CoA | cytosol | 2.3.1.21 | V3C99_010763 | -
MAR02768 | (11Z,14Z)-eicosadienoyl-CoA + L-carnitine ⇌ CoA + eicosadienoylcarnitine | cytosol | 2.3.1.21 | V3C99_010763 | -
MAR02771 | (13Z,16Z)-docosadienoyl-CoA + L-carnitine ⇌ (13Z,16Z)-docosadienoylcarnitine + CoA + H+ | cytosol | 2.3.1.21 | V3C99_010763 | -
MAR02774 | 10,13,16-docosatrienoyl-CoA + L-carnitine ⇌ 10,13,16-docosatrienoylcarnitine + CoA | cytosol | 2.3.1.21 | V3C99_010763 | -
MAR02877 | 12,15,18,21-tetracosatetraenoyl-CoA + L-carnitine ⇌ 12,15,18,21-tetracosatetraenoylcarnitine + CoA | cytosol | 2.3.1.21 | V3C99_010763 | -
MAR03032: Octanoyl-CoA:L-carnitine O-octanoyltransferase | CoA + L-octanoylcarnitine ⇌ L-carnitine + octanoyl-CoA | cytosol | 2.3.1.21 | V3C99_010763 | 1735445, 1988962, 2355017, 6361812, 7892212
MAR03521 | 4(R),8-dimethyl-nonanoyl-CoA + L-carnitine ⇌ 4,8-dimethylnonanoylcarnitine + CoA | cytosol | - | - | -
MAR08419 | 2(S),6-dimethyl-heptanoyl-CoA + L-carnitine ⇌ 2,6-dimethylheptanoyl-carnitine + CoA | cytosol | - | - | -